Pathway: D-glycericacidemia pathway
Species: Mus musculus
Database: Rat Genome Database Pathway Ontology annotations
Description: A very rare autosomal recessive condition resulting from alterations in glycerolipid metabolism due to defects in the glycerate kinase (GLYCTK) gene.
Identifier: PW:0002212
Synonyms: D-glycericacidemia disease pathway
Parent terms: is a inborn error of carbohydrate metabolism pathway
Evidence codes: ISO sequence orthology

Genes annotated directly: ISO from SMPDB (13):
Agpat1, Akr1b1, Aldh3a1, Dgka, Gk, Glyctk, Gpam, Gpd1, Gpd2, Lipc, Lpl, Plpp1, Plpp2
